Lysine biosynthesis in Mycoplasmoides pneumoniae M129 ATCC 29342

Genome GCF_000027345.1 (Mycoplasmota); 1 of 12 orthologous groups present.

- LysX, LysW-2-aminoadipate ligase (COG0189; EC 6.3.2.43): MPN_RS00080 (WP_010874372.1, 285 aa), MPN_RS00085 (WP_010874373.1, 288 aa)
  [amino-group carrier protein]-C-terminal-L-glutamate + L-2-aminoadipate + ATP = [amino-group carrier protein]-C-terminal-N-(1,4-dicarboxybutan-1-yl)-L-glutamine + ADP + phosphate + H(+)
Not found in this genome: MetL1 (COG0527), Asd (COG0136), DapA (COG0329), DapB (COG0289), DapD (COG2171), AbgB (COG1473), DapF (COG0253), LysA (COG0019), ARO8 (COG1167), Lys2b (COG3320), Saccharopine reductase (COG1748)
